Chondroitin sulfate biosynthesis in Carassius auratus

Class: Glycan metabolism. Proteins placed by automatic annotation (unreviewed entries).

Member: protein xylosyltransferase (EC 2.4.2.26). Genes: LOC113043299 (A0A6P6JD39), xylt2 (A0A6P6JTK7), LOC113046962 (A0A6P6JVV3), LOC113052725 (A0A6P6KKX6)
  L-seryl-[protein] + UDP-alpha-D-xylose = 3-O-(beta-D-xylosyl)-L-seryl-[protein] + UDP + H(+) [RHEA:50192]
